Fatty acid elongation - Phoenix dactylifera (date palm)
KEGG pathway pda00062
Organism: Phoenix dactylifera (date palm) (Eukaryotes > Plants > Monocots > Palm family)
Genes are placed on KEGG's reference pathway by orthology. The organism may not use every step.
Class: Metabolism > Lipid metabolism

## Reactions
- trans-2,3-Dehydroacyl-CoA => Acyl-CoA. Acyl-CoA + NADP+ <=> trans-2,3-Dehydroacyl-CoA + NADPH + H+ (R07162, EC 1.3.1.38). Catalysed by mitochondrial enoyl-[acyl-carrier protein] reductase / trans-2-enoyl-CoA reductase: 103702847.
- trans-Hex-2-enoyl-CoA => Hexanoyl-CoA. trans-Hex-2-enoyl-CoA + NADPH + H+ <=> Hexanoyl-CoA + NADP+ (R06985, EC 1.3.1.38). Catalysed by mitochondrial enoyl-[acyl-carrier protein] reductase / trans-2-enoyl-CoA reductase: 103702847.
- trans-Oct-2-enoyl-CoA => Octanoyl-CoA. Octanoyl-CoA + NADP+ <=> trans-Oct-2-enoyl-CoA + NADPH + H+ (R03776, EC 1.3.1.38). Catalysed by mitochondrial enoyl-[acyl-carrier protein] reductase / trans-2-enoyl-CoA reductase: 103702847.
- trans-Dec-2-enoyl-CoA => Decanoyl-CoA. Decanoyl-CoA + NADP+ <=> trans-Dec-2-enoyl-CoA + NADPH + H+ (R04753, EC 1.3.1.38). Catalysed by mitochondrial enoyl-[acyl-carrier protein] reductase / trans-2-enoyl-CoA reductase: 103702847.
- 2-trans-Dodecenoyl-CoA => Lauroyl-CoA. Lauroyl-CoA + NADP+ <=> 2-trans-Dodecenoyl-CoA + NADPH + H+ (R03856, EC 1.3.1.38). Catalysed by mitochondrial enoyl-[acyl-carrier protein] reductase / trans-2-enoyl-CoA reductase: 103702847.
- trans-Tetradec-2-enoyl-CoA => Tetradecanoyl-CoA. Tetradecanoyl-CoA + NADP+ <=> trans-Tetradec-2-enoyl-CoA + NADPH + H+ (R03989, EC 1.3.1.38). Catalysed by mitochondrial enoyl-[acyl-carrier protein] reductase / trans-2-enoyl-CoA reductase: 103702847.
- trans-Hexadec-2-enoyl-CoA => Palmitoyl-CoA. Palmitoyl-CoA + NADP+ <=> trans-Hexadec-2-enoyl-CoA + NADPH + H+ (R01278, EC 1.3.1.38). Catalysed by mitochondrial enoyl-[acyl-carrier protein] reductase / trans-2-enoyl-CoA reductase: 103702847.
- Palmitoyl-CoA => Hexadecanoic acid. Palmitoyl-CoA + H2O <=> CoA + Hexadecanoic acid (R01274, EC 3.1.2.2, 3.1.2.22). Catalysed by acyl-coenzyme A thioesterase 1/2/4: 103722362; palmitoyl-protein thioesterase: 103713625.
- Malonyl-CoA + Very-long-chain acyl-CoA => Very-long-chain 3-oxoacyl-CoA. Very-long-chain acyl-CoA + Malonyl-CoA <=> Very-long-chain 3-oxoacyl-CoA + CO2 + CoA (R10825, EC 2.3.1.199). Catalysed by 3-ketoacyl-CoA synthase: 103720565, 103720594, 103702285, 103695600, 103704043, 103711618, 103708803, 103711887, 103712420, 103715044, 103715049, 103715343, 103716261, 103716280, 103714812, 103715020, 103723653, 103722923, 103711829, 113463478, 120109936.
- Very-long-chain 3-oxoacyl-CoA => Very-long-chain (3R)-3-hydroxyacyl-CoA. Very-long-chain (3R)-3-hydroxyacyl-CoA + NADP+ <=> Very-long-chain 3-oxoacyl-CoA + NADPH + H+ (R10826, EC 1.1.1.330). Catalysed by 17beta-estradiol 17-dehydrogenase / very-long-chain 3-oxoacyl-CoA reductase: 103711599, 103714454, 103720290.
- Very-long-chain (3R)-3-hydroxyacyl-CoA => Very-long-chain trans-2,3-dehydroacyl-CoA. Very-long-chain (3R)-3-hydroxyacyl-CoA <=> Very-long-chain trans-2,3-dehydroacyl-CoA + H2O (R10827, EC 4.2.1.134). Catalysed by very-long-chain (3R)-3-hydroxyacyl-CoA dehydratase: 103705939, PAS2 (103703452).
- Very-long-chain trans-2,3-dehydroacyl-CoA => Long-chain acyl-CoA. Very-long-chain acyl-CoA + NADP+ <=> Very-long-chain trans-2,3-dehydroacyl-CoA + NADPH + H+ (R10828, EC 1.3.1.93). Catalysed by very-long-chain enoyl-CoA reductase: 103703465, 103696797.
- Long-chain acyl-CoA => Long-chain fatty acid. Long-chain acyl-CoA + H2O <=> Long-chain fatty acid + CoA (R09450, EC 3.1.2.2). Catalysed by acyl-coenzyme A thioesterase 1/2/4: 103722362.

## Modules complete in this genome
- Fatty acid elongation in endoplasmic reticulum (M00415)
